A KEGG organism pathway
Organism: Candidatus Methylospira mobilis (Prokaryotes > Bacteria > other Gammaproteobacteria > Methylospira)
The steps and any description are KEGG's general ones. This genome's genes are matched to them by orthology.

Reaction sequence 1
1) D-Fructose 6-phosphate => D-Glucosamine 6-phosphate. L-Glutamine + D-Fructose 6-phosphate <=> L-Glutamate + D-Glucosamine 6-phosphate (R00768, EC 2.6.1.16). Catalysed by glutamine---fructose-6-phosphate transaminase (isomerizing): glmS (F6R98_19815).
2) D-Glucosamine 6-phosphate <=> alpha-D-Glucosamine 1-phosphate. alpha-D-Glucosamine 1-phosphate <=> D-Glucosamine 6-phosphate (R02060, EC 5.4.2.10). Catalysed by phosphoglucosamine mutase: glmM (F6R98_10090).
3) alpha-D-Glucosamine 1-phosphate => N-Acetyl-alpha-D-glucosamine 1-phosphate. Acetyl-CoA + alpha-D-Glucosamine 1-phosphate <=> CoA + N-Acetyl-alpha-D-glucosamine 1-phosphate (R05332, EC 2.3.1.157). Catalysed by bifunctional UDP-N-acetylglucosamine pyrophosphorylase / glucosamine-1-phosphate N-acetyltransferase: glmU (F6R98_19810).
4) N-Acetyl-alpha-D-glucosamine 1-phosphate => UDP-N-acetyl-alpha-D-glucosamine. UTP + N-Acetyl-alpha-D-glucosamine 1-phosphate <=> Diphosphate + UDP-N-acetyl-alpha-D-glucosamine (R00416, EC 2.7.7.23). Catalysed by bifunctional UDP-N-acetylglucosamine pyrophosphorylase / glucosamine-1-phosphate N-acetyltransferase: glmU.
5) UDP-N-acetyl-alpha-D-glucosamine => UDP-N-acetyl-3-(1-carboxyvinyl)-D-glucosamine. Phosphoenolpyruvate + UDP-N-acetyl-alpha-D-glucosamine <=> UDP-N-acetyl-3-(1-carboxyvinyl)-D-glucosamine + Orthophosphate (R00660, EC 2.5.1.7). Catalysed by UDP-N-acetylglucosamine 1-carboxyvinyltransferase: murA (F6R98_12350).
6) UDP-N-acetyl-3-(1-carboxyvinyl)-D-glucosamine => UDP-N-acetylmuramate. UDP-N-acetylmuramate + NAD+ <=> UDP-N-acetyl-3-(1-carboxyvinyl)-D-glucosamine + NADH + H+ (R03191, EC 1.3.1.98). Catalysed by UDP-N-acetylmuramate dehydrogenase: murB (F6R98_04855). Alternatively: UDP-N-acetylmuramate + NADP+ <=> UDP-N-acetyl-3-(1-carboxyvinyl)-D-glucosamine + NADPH + H+ (R03192, EC 1.3.1.98). Catalysed by UDP-N-acetylmuramate dehydrogenase: murB.

Reaction sequence 2
1) 1,6-Anhydro-N-acetyl-beta-muramate => N-Acetylmuramic acid 6-phosphate. ATP + 1,6-Anhydro-N-acetyl-beta-muramate + H2O <=> ADP + N-Acetylmuramic acid 6-phosphate (R12755, EC 2.7.1.170). Catalysed by anhydro-N-acetylmuramic acid kinase: F6R98_07845.
2) N-Acetylmuramic acid 6-phosphate => N-Acetylmuramate. N-Acetylmuramic acid 6-phosphate + H2O <=> N-Acetylmuramate + Orthophosphate (R11785, EC 3.1.3.105). Catalysed by N-acetyl-D-muramate 6-phosphate phosphatase: F6R98_14555.
3) N-Acetylmuramate => N-Acetylmuramic acid alpha-1-phosphate. N-Acetylmuramate + ATP <=> N-Acetylmuramic acid alpha-1-phosphate + ADP (R11024, EC 2.7.1.221). Catalysed by N-acetylmuramate 1-kinase: F6R98_04080.
4) N-Acetylmuramic acid alpha-1-phosphate => UDP-N-acetylmuramate. N-Acetylmuramic acid alpha-1-phosphate + UTP <=> UDP-N-acetylmuramate + Diphosphate (R11025, EC 2.7.7.99). Catalysed by N-acetyl-alpha-D-muramate 1-phosphate uridylyltransferase: F6R98_04085, F6R98_19115.

Reaction sequence 3
1) alpha-D-Glucose => alpha-D-Glucose 6-phosphate. ATP + alpha-D-Glucose <=> ADP + alpha-D-Glucose 6-phosphate (R01786, EC 2.7.1.2). Catalysed by glucokinase: glk (F6R98_11110).
2) alpha-D-Glucose 6-phosphate <=> D-Glucose 1-phosphate. D-Glucose 1-phosphate <=> alpha-D-Glucose 6-phosphate (R00959, EC 5.4.2.2). Catalysed by phosphoglucomutase: F6R98_09630.
3) D-Glucose 1-phosphate <=> UDP-glucose. UTP + D-Glucose 1-phosphate <=> Diphosphate + UDP-glucose (R00289, EC 2.7.7.9). Catalysed by UTP--glucose-1-phosphate uridylyltransferase: galU (F6R98_09410).

Reaction sequence 4
1) D-Fructose 6-phosphate <=> D-Mannose 6-phosphate. D-Mannose 6-phosphate <=> D-Fructose 6-phosphate (R00772, EC 5.3.1.8). Catalysed by mannose-1-phosphate guanylyltransferase / mannose-6-phosphate isomerase: F6R98_04600.
2) D-Mannose 6-phosphate <=> D-Mannose 1-phosphate (R01818, EC 5.4.2.8). Catalysed by phosphomannomutase: F6R98_03045.
3) D-Mannose 1-phosphate <=> GDP-mannose. GTP + D-Mannose 1-phosphate <=> Diphosphate + GDP-mannose (R00885, EC 2.7.7.13). Catalysed by mannose-1-phosphate guanylyltransferase / mannose-6-phosphate isomerase: F6R98_04600.

Reaction sequence 5
1) UDP-glucose => UDP-glucuronate. UDP-glucose + H2O + 2 NAD+ <=> UDP-glucuronate + 2 NADH + 2 H+ (R00286, EC 1.1.1.22). Catalysed by UDPglucose 6-dehydrogenase: F6R98_08040.
2) UDP-glucuronate <=> UDP-D-galacturonate (R01385, EC 5.1.3.6). Catalysed by UDP-glucuronate 4-epimerase: F6R98_05060.

Further reactions
UDP-glucuronate => UDP-D-xylose. UDP-glucuronate <=> UDP-D-xylose + CO2 (R01384, EC 4.1.1.35). Catalysed by UDP-glucuronate decarboxylase: F6R98_00965.
UDP-glucose <=> UDP-alpha-D-galactose (R00291, EC 5.1.3.2). Catalysed by UDP-glucose 4-epimerase: galE (F6R98_05050), F6R98_19135.
N-Acetyl-D-glucosamine => N-Acetyl-alpha-D-glucosamine 1-phosphate. N-Acetyl-D-glucosamine + ATP <=> N-Acetyl-alpha-D-glucosamine 1-phosphate + ADP (R08968, EC 2.7.1.162, 2.7.1.-). Catalysed by N-acetylmuramate 1-kinase: F6R98_04080.
Chitobiose => N-Acetyl-D-glucosamine. Chitobiose + H2O <=> 2 N-Acetyl-D-glucosamine (R00022, EC 3.2.1.52). Catalysed by beta-N-acetylhexosaminidase: nagZ (F6R98_13915).
alpha-D-Glucose 6-phosphate <=> beta-D-Fructose 6-phosphate (R02740, EC 5.3.1.9). Catalysed by glucose-6-phosphate isomerase: F6R98_05355, F6R98_19070.
alpha-D-Glucose 6-phosphate <=> D-Fructose 6-phosphate (R13199, EC 5.3.1.9). Catalysed by glucose-6-phosphate isomerase: F6R98_05355, F6R98_19070.
D-Glucose 1-phosphate <=> ADP-glucose. ATP + D-Glucose 1-phosphate <=> Diphosphate + ADP-glucose (R00948, EC 2.7.7.27). Catalysed by glucose-1-phosphate adenylyltransferase: glgC (F6R98_03445).
D-Glucose 1-phosphate <=> CDP-glucose. CTP + D-Glucose 1-phosphate <=> Diphosphate + CDP-glucose (R00956, EC 2.7.7.33). Catalysed by glucose-1-phosphate cytidylyltransferase: rfbF (F6R98_00945).
GDP-L-fucose <=> GDP-4-dehydro-6-deoxy-D-mannose. GDP-L-fucose + NADP+ <=> GDP-4-dehydro-6-deoxy-D-mannose + NADPH + H+ (R05692, EC 1.1.1.271). Catalysed by GDP-L-fucose synthase: F6R98_19085.
D-Fructose => D-Fructose 6-phosphate. ATP + D-Fructose <=> ADP + D-Fructose 6-phosphate (R00760, EC 2.7.1.4). Catalysed by fructokinase: F6R98_00750.

Other genes on the map
gmd (F6R98_19090): GDP-mannose 4,6-dehydratase [K01711; EC 4.2.1.47]
F6R98_19095: GDP-mannose 4,6-dehydratase [K01711; EC 4.2.1.47]
F6R98_01275: GDP-mannose 4,6-dehydratase [K15856; EC 1.1.1.281]
rfbG (F6R98_18990): CDP-glucose 4,6-dehydratase [K01709; EC 4.2.1.45]
rfbG (F6R98_00940): CDP-glucose 4,6-dehydratase [K01709; EC 4.2.1.45]
F6R98_02640: 2Fe-2S iron-sulfur cluster binding domain-containing protein [K00523; EC 1.17.1.1]

This pathway is Amino sugar and nucleotide sugar metabolism - Candidatus Methylospira mobilis.
KEGG pathway mmob00520
Class: Metabolism > Glycan biosynthesis and metabolism

Modules complete in this genome
UDP-Glc biosynthesis, Glc => UDP-Glc (M00549)
UDP-GlcNAc biosynthesis, prokaryotes, Fru-6P => UDP-GlcNAc (M00909)
UDP-MurNAc biosynthesis, Fru-6P => UDP-MurNAc (M00995)
UDP-GlcA/GalA biosynthesis, UDP-Glc => UDP-GlcA => UDP-GalA (M00999)
UDP-MurNAc biosynthesis, anhMurNAc => UDP-MurNAc (M00996)
GDP-Man biosynthesis, Fru-6P => GDP-Man (M01000)
